Thiamine diphosphate biosynthesis in Paracoccus zhejiangensis

Class: Cofactor biosynthesis. Proteins placed by automatic annotation (unreviewed entries).

Sub-pathway: thiamine phosphate from 4-amino-2-methyl-5-diphosphomethylpyrimidine and 4-methyl-5-(2-phosphoethyl)-thiazole
Step 1 of 1: thiamine phosphate synthase (EC 2.5.1.3). Genes: CX676_20045 (A0A2H5F4Y0)
  4-methyl-5-(2-phosphooxyethyl)-thiazole + 4-amino-2-methyl-5-(diphosphooxymethyl)pyrimidine + H(+) = thiamine phosphate + diphosphate [RHEA:22328]
  2-(2-carboxy-4-methylthiazol-5-yl)ethyl phosphate + 4-amino-2-methyl-5-(diphosphooxymethyl)pyrimidine + 2 H(+) = thiamine phosphate + CO2 + diphosphate [RHEA:47848]
  2-[(2R,5Z)-2-carboxy-4-methylthiazol-5(2H)-ylidene]ethyl phosphate + 4-amino-2-methyl-5-(diphosphooxymethyl)pyrimidine + 2 H(+) = thiamine phosphate + CO2 + diphosphate [RHEA:47844]

Not placed at a step:
Member: phosphomethylpyrimidine synthase (EC 4.1.99.17). Genes: thiC (CX676_18725, A0A2H5F323)
  5-amino-1-(5-phospho-beta-D-ribosyl)imidazole + S-adenosyl-L-methionine = 4-amino-2-methyl-5-(phosphooxymethyl)pyrimidine + CO + 5'-deoxyadenosine + formate + L-methionine + 3 H(+) [RHEA:24840]
Member: thiazole synthase (EC 2.8.1.10). Genes: thiG (CX676_20050, A0A2H5F4X5)
  [ThiS sulfur-carrier protein]-C-terminal-Gly-aminoethanethioate + 2-iminoacetate + 1-deoxy-D-xylulose 5-phosphate = [ThiS sulfur-carrier protein]-C-terminal Gly-Gly + 2-[(2R,5Z)-2-carboxy-4-methylthiazol-5(2H)-ylidene]ethyl phosphate + 2 H2O + H(+) [RHEA:26297]
Other members. Genes: thiD (CX676_20065, A0A2H5F4Z2)
